A KEGG organism pathway
Organism: Bacteroides stercoris (Prokaryotes > Bacteria > Bacteroidota > Bacteroides)
Genes are placed on KEGG's reference pathway by orthology. The organism may not use every step.

Genes
K6V31_04430: RNA polymerase sigma factor RpoD/SigA [K03086]
rpoN (K6V31_09735): RNA polymerase factor sigma-54 [K03092]

Name of this pathway: Flagellar assembly - Bacteroides stercoris
KEGG pathway bste02040
Class: Cellular Processes > Cell motility
